One subsystem of EMBL GEMs Jiangella alkaliphila DSM 45079, a genome-scale metabolic model of Jiangella alkaliphila DSM 45079: 49 reactions and 1 gene.
The model file names no subsystems; reactions are grouped by the subsystem or pathway that their identifiers have in BiGG, VMH, KEGG or MetaCyc, so a group may be only a fragment of its pathway.

1. N-Acetyl-D-glucosamine transport via diffusion (extracellular to periplasm)
   N-Acetyl-D-glucosamine [extracellular space] <-> N-Acetyl-D-glucosamine [periplasm]

2. D-alanyl-D-alanine (DalaDala) transport via diffusion (extracellular to periplasm)
   D-Alanyl-D-alanine [extracellular space] <-> D-Alanyl-D-alanine [periplasm]

3. AMP transport via diffusion (extracellular to periplasm)
   AMP [extracellular space] <-> AMP [periplasm]

4. L-arginine transport via diffusion (extracellular to periplasm)
   L-Arginine [extracellular space] <-> L-Arginine [periplasm]

5. L-asparagine transport via diffusion (extracellular to periplasm)
   L-Asparagine [extracellular space] <-> L-Asparagine [periplasm]

6. L-aspartate transport via diffusion (extracellular to periplasm)
   L-Aspartate [extracellular space] <-> L-Aspartate [periplasm]

7. Butanesulfonate transport via diffusion (extracellular to periplasm)
   Butanesulfonate [extracellular space] <-> Butanesulfonate [periplasm]

8. Calcium (Ca+2) transport via diffusion (extracellular to periplasm), EC 3.6.3.8
   Calcium [extracellular space] <-> Calcium [periplasm]

9. CMP transport via diffusion (extracellular to periplasm)
   CMP [extracellular space] <-> CMP [periplasm]

10. Cobalt (Co+2) transport via diffusion (extracellular to periplasm)
   Co2+ [extracellular space] <-> Co2+ [periplasm]

11. Copper (Cu+1) transport via diffusion (extracellular to periplasm)
   Cu+ [extracellular space] <-> Cu+ [periplasm]

12. D-Alanine transport via diffusion (extracellular to periplasm)
   D-Alanine [extracellular space] <-> D-Alanine [periplasm]

13. DAMP transport via diffusion (extracellular to periplasm)
   DAMP [extracellular space] <-> DAMP [periplasm]

14. D-arabinose transport via diffusion (extracellular to periplasm)
   D Arabinose [extracellular space] <-> D Arabinose [periplasm]
   Genes: WP_082155873.1

15. Decanoate transport via diffusion (extracellular to periplasm)
   Decanoate (n-C10:0) [extracellular space] <-> Decanoate (n-C10:0) [periplasm]

16. DCMP transport via diffusion (extracellular to periplasm)
   DCMP [extracellular space] <-> DCMP [periplasm]

17. DGMP transport via diffusion (extracellular to periplasm)
   DGMP [extracellular space] <-> DGMP [periplasm]

18. DTMP transport via diffusion (extracellular to periplasm)
   DTMP [extracellular space] <-> DTMP [periplasm]

19. Iron (II) transport via diffusion (extracellular to periplasm)
   Fe2+ [extracellular space] <-> Fe2+ [periplasm]

20. D-fructose transport via diffusion (extracellular to periplasm)
   D-Fructose [extracellular space] <-> D-Fructose [periplasm]

21. Glycero-3-phosphocholine transport via diffusion (extracellular to periplasm)
   Sn-Glycero-3-phosphocholine [extracellular space] <-> Sn-Glycero-3-phosphocholine [periplasm]

22. Glycero-3-phosphoethanolamine transport via diffusion (extracellular to periplasm)
   Sn-Glycero-3-phosphoethanolamine [extracellular space] <-> Sn-Glycero-3-phosphoethanolamine [periplasm]

23. Beta D-galactose transport via diffusion (extracellular to periplasm)
   Beta D-Galactose [extracellular space] <-> Beta D-Galactose [periplasm]

24. D-glucuronat transport via diffusion (extracellular to periplasm)
   D-Glucuronate [extracellular space] <-> D-Glucuronate [periplasm]

25. L-glutamate transport via diffusion (extracellular to periplasm)
   L-Glutamate [extracellular space] <-> L-Glutamate [periplasm]

26. GMP transport via diffusion (extracellular to periplasm)
   GMP [extracellular space] <-> GMP [periplasm]

27. Glutathione transport via diffusion (extracellular to periplasm)
   Reduced glutathione [extracellular space] <-> Reduced glutathione [periplasm]

28. H2O transport via diffusion (extracellular to periplasm)
   H2O [extracellular space] <-> H2O [periplasm]
   Genes: none (spontaneous)

29. L-isoleucine transport via diffusion (extracellular to periplasm)
   L-Isoleucine [extracellular space] <-> L-Isoleucine [periplasm]

30. IMP transport via diffusion (extracellular to periplasm)
   IMP [extracellular space] <-> IMP [periplasm]

31. Inositol transport via diffusion (extracellular to periplasm)
   Myo-Inositol [extracellular space] <-> Myo-Inositol [periplasm]

32. Isethionate transport via diffusion (extracellular to periplasm)
   Isethionic acid [extracellular space] <-> Isethionic acid [periplasm]

33. L-leucine transport via diffusion (extracellular to periplasm)
   L-Leucine [extracellular space] <-> L-Leucine [periplasm]

34. L-lysine transport via diffusion (extracellular to periplasm)
   L-Lysine [extracellular space] <-> L-Lysine [periplasm]

35. Melibiose transport via diffusion (extracellular to periplasm)
   Melibiose [extracellular space] <-> Melibiose [periplasm]

36. Magnesium (Mg+2) transport via diffusion (extracellular to periplasm)
   Magnesium [extracellular space] <-> Magnesium [periplasm]

37. Ammonia transport via diffusion (extracellular to periplasm)
   Ammonium [extracellular space] <-> Ammonium [periplasm]
   Genes: none (spontaneous)

38. Nitrate transport via diffusion (extracellular to periplasm)
   Nitrate [extracellular space] <-> Nitrate [periplasm]

39. Octanoate transport via diffusion (extracellular to periplasm)
   Octanoate (n-C8:0) [extracellular space] <-> Octanoate (n-C8:0) [periplasm]

40. Propionate transport via diffusion
   Propionate (n-C3:0) [extracellular space] <-> Propionate (n-C3:0) [periplasm]

41. L-Prolinylglycine transport via diffusion (extracellular to periplasm)
   L-Prolinylglycine [extracellular space] <-> L-Prolinylglycine [periplasm]

42. Raffinose transport transport via diffusion extracellular to periplasm
   Raffinose [extracellular space] <-> Raffinose [periplasm]
   Genes: WP_082155873.1

43. Ribose transport via diffusion (extracellular to periplasm)
   D-Ribose [extracellular space] <-> D-Ribose [periplasm]

44. Sucrose transport transport via diffusion (extracellular to periplasm)
   Sucrose [extracellular space] <-> Sucrose [periplasm]

45. Trehalose transport via diffusion (extracellular to periplasm)
   Trehalose [extracellular space] <-> Trehalose [periplasm]

46. UMP transport via diffusion (extracellular to periplasm)
   UMP [extracellular space] <-> UMP [periplasm]

47. Uracil transport via diffusion (extracellular to periplasm)
   Uracil [extracellular space] <-> Uracil [periplasm]

48. L-valine transport via diffusion (extracellular to periplasm)
   L-Valine [extracellular space] <-> L-Valine [periplasm]

49. XMP transport via diffusion (extracellular to periplasm)
   Xanthosine 5'-phosphate [extracellular space] <-> Xanthosine 5'-phosphate [periplasm]

Subsystem: Transport, Outer Membrane Porin